Nitrogen metabolism in Neonectria ditissima

Class: Energy metabolism. Proteins placed by automatic annotation (unreviewed entries).

Member: glutamate synthase (NADH) (EC 1.4.1.14). Genes: AK830_g6166 (A0A0P7BJ77)
  2 L-glutamate + NAD(+) = L-glutamine + 2-oxoglutarate + NADH + H(+) [RHEA:13753]
